Riboflavin/FAD biosynthesis in Entomoplasma freundtii BARC 318

Genome GCF_002804205.1 (Mycoplasmota); 1 of 12 orthologous groups present.

- RibF1, FAD synthase (COG0196; EC 2.7.7.2): EFREU_RS01650 (WP_100609297.1, 282 aa), EFREU_RS02325 (WP_100609470.1, 247 aa)
Not found in this genome: ribA (COG0807), gch3 (COG2429), ArfB (COG1402), RibD1 (COG0117), RibD2 (COG1985), RibB (COG0108), RibE (COG0054), RibC (COG0307), RibCA (COG1731), RifK (COG1339), RibL (COG0615)
